EMBL GEMs Arthrobacter alpinus ERGS4 06: Alanine and Aspartate Metabolism
Organism: Arthrobacter alpinus ERGS4 06
8 reactions and 11 genes.
The model file names no subsystems; reactions are grouped by the subsystem or pathway that their identifiers have in BiGG, VMH, KEGG or MetaCyc, so a group may be only a fragment of its pathway.

1. Alanine racemase, EC 5.1.1.1
   L-Alanine <-> D-Alanine  (cytosol)
   Genes: WP_062286677.1

2. D-Amino acid dehydrogenase, EC 1.4.99.1
   D-Alanine + Flavin adenine dinucleotide oxidized + H2O -> Flavin adenine dinucleotide reduced + Ammonium + Pyruvate  (cytosol)
   Genes: WP_062285724.1

3. L-alanine transaminase, EC 2.6.1.2
   2-Oxoglutarate + L-Alanine <-> L-Glutamate + Pyruvate  (cytosol)
   Genes: WP_062286757.1

4. Aspartate transaminase, EC 2.6.1.1
   2-Oxoglutarate + L-Aspartate <-> L-Glutamate + Oxaloacetate  (cytosol)
   Genes: WP_062286005.1 or WP_062286613.1 or WP_062286757.1 or WP_062288911.1 or WP_082634537.1

5. Aspartate semialdehyde dehydrogenase  irreversible, EC 1.2.1.11
   4-Phospho-L-aspartate + H+ + Nicotinamide adenine dinucleotide phosphate - reduced -> L-Aspartate 4-semialdehyde + Nicotinamide adenine dinucleotide phosphate + Phosphate  (cytosol)
   Genes: WP_062286589.1

6. Asparagine synthase (glutamine-hydrolysing), EC 6.3.5.4
   L-Aspartate + ATP + L-Glutamine + H2O -> AMP + L-Asparagine + L-Glutamate + H+ + Diphosphate  (cytosol)
   Genes: WP_062288362.1

7. L-aspartate oxidase, EC 1.4.3.2
   L-Aspartate + H2O + O2 -> Hydrogen peroxide + Ammonium + Oxaloacetate  (cytosol)
   Genes: WP_062287266.1

8. L-aspartase, EC 4.3.1.1
   L-Aspartate -> Fumarate + Ammonium  (cytosol)
   Genes: WP_062293996.1